Lipopolysaccharide biosynthesis in Sulfurimonas autotrophica DSM 16294

Class: Bacterial outer membrane biogenesis. Proteins placed by automatic annotation (unreviewed entries).

Member: 3-deoxy-8-phosphooctulonate synthase (EC 2.5.1.55). Genes: kdsA (Saut_0370, E0UUI3)
  D-arabinose 5-phosphate + phosphoenolpyruvate + H2O = 3-deoxy-alpha-D-manno-2-octulosonate-8-phosphate + phosphate [RHEA:14053]
